Organism: Chamaesiphon minutus PCC 6605, genome GCF_000317145.1 (Cyanobacteriota); 9 of 10 orthologous groups of one pathway present.

- PyrB, Asparta (COG0540; Hte carbamoyltransferase, catalytic subunit): CHA6605_RS00725 (WP_015157635.1, 333 aa)
- AllB, Dihydroorotase (COG0044; EC 3.5.2.3): CHA6605_RS01295 (WP_015157745.1, 435 aa), CHA6605_RS07335 (WP_041547737.1, 475 aa), CHA6605_RS27215 (WP_015162584.1, 62 aa)
- PyrD, Dihydroorotate dehydrogenase (COG0167; EC 1.3.5.2): CHA6605_RS20810 (WP_015161364.1, 376 aa)
- PyrE, Orotate phosphoribosyltransferase (COG0461; EC 2.4.2.10): CHA6605_RS28450 (WP_015162805.1, 201 aa)
- PyrF, Orotidine-5'-phosphate decarboxylase (COG0284; EC 4.1.1.23): CHA6605_RS20725 (WP_015161346.1, 247 aa)
- Adk, Adenylate kinase (COG0563; EC 2.7.4.3): CHA6605_RS10360 (WP_015159410.1, 184 aa), CHA6605_RS22770 (WP_015161732.1, 187 aa)
- PyrH, Uridylate kinase (COG0528; EC 2.7.4.22): CHA6605_RS15220 (WP_015160323.1, 242 aa)
- Ndk, Nucleoside diphosphate kinase (COG0105; EC 2.7.4.6): CHA6605_RS28085 (WP_015162738.1, 149 aa)
- PyrG, CTP synthase (UTP-ammonia lyase) (COG0504; EC 6.3.4.2): CHA6605_RS16335 (WP_015160517.1, 553 aa)
Not found in this genome: PyrC (COG0418)

Pathway or system: Pyrimidine biosynthesis.
